Organism: Permianibacter aggregans HW001, genome GCF_009756665.1 (Gammaproteobacteria); 16 of 20 orthologous groups of one pathway present.

- PurF, Glutamine phosphoribosylpyrophosphate amidotransferase (COG0034; EC 2.4.2.14): E2H98_RS02115 (WP_133592873.1, 506 aa)
  5-phospho-beta-D-ribosylamine + L-glutamate + diphosphate = 5-phospho-alpha-D-ribose 1-diphosphate + L-glutamine + H2O
- PurD, Phosphoribosylamine-glycine ligase (COG0151; EC 6.3.4.13): E2H98_RS07260 (WP_133588426.1, 426 aa)
  5-phospho-beta-D-ribosylamine + glycine + ATP = N(1)-(5-phospho-beta-D-ribosyl)glycinamide + ADP + phosphate + H(+)
- PurN, Folate-dependent phosphoribosylglycinamide formyltransferase (COG0299; EC 2.1.2.2): E2H98_RS18235 (WP_133587149.1, 211 aa)
  N(1)-(5-phospho-beta-D-ribosyl)glycinamide + (6R)-10-formyltetrahydrofolate = N(2)-formyl-N(1)-(5-phospho-beta-D-ribosyl)glycinamide + (6S)-5,6,7,8-tetrahydrofolate + H(+)
- PurT, Formate-dependent phosphoribosylglycinamide formyltransferase (COG0027; EC 2.1.2.-): E2H98_RS02880 (WP_133587617.1, 405 aa)
- PurL1, Phosphoribosylformylglycinamidine (FGAM) synthase, synthetase domain (COG0046; EC 6.3.5.3): E2H98_RS16225 (WP_133593243.1, 1294 aa)
  N(2)-formyl-N(1)-(5-phospho-beta-D-ribosyl)glycinamide + L-glutamine + ATP + H2O = 2-formamido-N(1)-(5-O-phospho-beta-D-ribosyl)acetamidine + L-glutamate + ADP + phosphate + H(+)
- PurL2, Phosphoribosylformylglycinamidine (FGAM) synthase, glutamine amidotransferase domain (COG0047; EC 6.3.5.3): E2H98_RS16225 (WP_133593243.1, 1294 aa)
  N(2)-formyl-N(1)-(5-phospho-beta-D-ribosyl)glycinamide + L-glutamine + ATP + H2O = 2-formamido-N(1)-(5-O-phospho-beta-D-ribosyl)acetamidine + L-glutamate + ADP + phosphate + H(+)
- PurM, Phosphoribosylaminoimidazole (AIR) synthetase (COG0150; EC 6.3.3.1): E2H98_RS18240 (WP_133587151.1, 349 aa)
  2-formamido-N(1)-(5-O-phospho-beta-D-ribosyl)acetamidine + ATP = 5-amino-1-(5-phospho-beta-D-ribosyl)imidazole + ADP + phosphate + H(+)
- PurK, Phosphoribosylaminoimidazole carboxylase (NCAIR synthetase) (COG0026; EC 6.3.4.18): E2H98_RS15135 (WP_133593907.1, 372 aa)
  5-amino-1-(5-phospho-beta-D-ribosyl)imidazole + hydrogencarbonate + ATP = 5-carboxyamino-1-(5-phospho-D-ribosyl)imidazole + ADP + phosphate + 2 H(+)
- PurE, Phosphoribosylcarboxyaminoimidazole (NCAIR) mutase (COG0041; EC 5.4.99.18): E2H98_RS15140 (WP_133593905.1, 164 aa)
  5-carboxyamino-1-(5-phospho-D-ribosyl)imidazole + H(+) = 5-amino-1-(5-phospho-D-ribosyl)imidazole-4-carboxylate
- PurC, Phosphoribosylaminoimidazole-succinocarboxamide (SAICAR) synthase (COG0152; EC 6.3.2.6): E2H98_RS18220 (WP_133587145.1, 237 aa)
  5-amino-1-(5-phospho-D-ribosyl)imidazole-4-carboxylate + L-aspartate + ATP = (2S)-2-[5-amino-1-(5-phospho-beta-D-ribosyl)imidazole-4-carboxamido]succinate + ADP + phosphate + 2 H(+)
- PurB, Adenylosuccinate lyase (COG0015; EC 4.3.2.2): E2H98_RS00620 (WP_133589637.1, 455 aa)
  (1) N(6)-(1,2-dicarboxyethyl)-AMP = fumarate + AMP. (2) (2S)-2-[5-amino-1-(5-phospho-beta-D-ribosyl)imidazole-4-carboxamido]succinate = 5-amino-1-(5-phospho-beta-D-ribosyl)imidazole-4-carboxamide + fumarate
- PurH, Phosphoribosylaminoimidazolecarboxamide formyltransferase (AICAR transformylase) (COG0138; EC 2.1.2.3): E2H98_RS07240 (WP_133588434.1, 523 aa)
  (6R)-10-formyltetrahydrofolate + 5-amino-1-(5-phospho-beta-D-ribosyl)imidazole-4-carboxamide = 5-formamido-1-(5-phospho-D-ribosyl)imidazole-4-carboxamide + (6S)-5,6,7,8-tetrahydrofolate
- PurA, Adenylosuccinate synthase (COG0104; EC 6.3.4.4): E2H98_RS13030 (WP_133588808.1, 431 aa)
  IMP + L-aspartate + GTP = N(6)-(1,2-dicarboxyethyl)-AMP + GDP + phosphate + 2 H(+)
- GuaB, IMP dehydrogenase/GMP reductase (COG0516; EC 1.1.1.205): E2H98_RS16145 (WP_133590703.1, 488 aa)
  IMP + NAD(+) + H2O = XMP + NADH + H(+)
- GuaA1, GMP synthase, glutamine amidotransferase domain (COG0518; EC 6.3.5.2): E2H98_RS16150 (WP_133590705.1, 525 aa)
  XMP + L-glutamine + ATP + H2O = GMP + L-glutamate + AMP + diphosphate + 2 H(+)
- GuaA2, GMP synthase, PP-ATPase domain/subunit (COG0519; EC 6.3.5.2): E2H98_RS16150 (WP_133590705.1, 525 aa)
  XMP + L-glutamine + ATP + H2O = GMP + L-glutamate + AMP + diphosphate + 2 H(+)
Not found in this genome: PurU (COG0788), PurS (COG1828), PurP (COG1759), PurO (COG3363)

Pathway or system: Purine biosynthesis.
